Nitrogen metabolism in unclassified Lachnospiraceae (metagenomic species pangenome msp_0688)
Subsystem of Gut microbiome atlas model msp_0688, a genome-scale metabolic model of unclassified Lachnospiraceae (metagenomic species pangenome msp_0688). It holds 4 reactions.
The model file names no subsystems; reactions are grouped by the subsystem or pathway that their identifiers have in BiGG, VMH, KEGG or MetaCyc, so a group may be only a fragment of its pathway.

1. Ammonia:(acceptor) oxidoreductase, EC 1.7.1.10, 1.7.99.1
   NADH + 2 H+ + Hydroxylamine -> H2O + NAD + NH3  (cytosol)

2. ATP:carbamate phosphotransferase, EC 2.7.2.2
   ADP + Carbamoylphosphate -> ATP + H+ + Carbamate  (cytosol)

3. Ferrocytochrome-c:oxygen oxidoreductase, EC 1.7.2.1
   2 H+ + Nitrite + Cytochrome c2+ -> H2O + Cytochrome c3+ + NO  (cytosol)

4. ammonia:ferricytochrome-c oxidoreductase, EC 1.7.2.2
   2 H2O + NH3 + 6 Cytochrome c3+ -> 8 H+ + Nitrite + 6 Cytochrome c2+  (cytosol)